# Lipid metabolism > glycerolipid biosynthesis > triacylglycerol > phospholipid:diacylglycerol acyltransferase activities > phospholipid:diacylglycerol acyltransferase (PDAT)

Organism: Chenopodium quinoa
Source: MapMan bin assignment (PLAZA 5.0)

Genes assigned to this bin (4):
LOC110683011, LOC110684360, LOC110688112, LOC110715985

Identifier: 5.2.3.2.1
Parent bin: Lipid metabolism > glycerolipid biosynthesis > triacylglycerol > phospholipid:diacylglycerol acyltransferase activities
